Isopentenyl diphosphate biosynthesis via mevalonate pathway in Coffea canephora

Class: Isoprenoid biosynthesis. Proteins placed by automatic annotation (unreviewed entries).

Sub-pathway: isopentenyl diphosphate from (R)-mevalonate
Step 1 of 3: mevalonate kinase (EC 2.7.1.36). Genes: GSCOC_T00013444001 (A0A068VHD6)
  (R)-mevalonate + ATP = (R)-5-phosphomevalonate + ADP + H(+) [RHEA:17065]

Not placed at a step:
Other members. Genes: GSCOC_T00034172001 (A0A068UTW2)
